Organism: Drepanopeziza brunnea f. sp. 'multigermtubi' MB_m1. Proteins placed by automatic annotation (unreviewed entries).

Member: sphingolipid 4-desaturase (EC 1.14.19.17). Genes: MBM_04946 (K1WVH1)
  an N-acylsphinganine + 2 Fe(II)-[cytochrome b5] + O2 + 2 H(+) = an N-acylsphing-4-enine + 2 Fe(III)-[cytochrome b5] + 2 H2O [RHEA:46544]
Other members. Genes: MBM_05993 (K1WU40), MBM_06864 (K1X318), MBM_02729 (K1X382)

Pathway: sphingolipid metabolism (lipid metabolism) in Drepanopeziza brunnea f. sp. 'multigermtubi' MB_m1.
